MapMan bin: Lipid metabolism > sphingolipid biosynthesis > serine C-palmitoyltransferase complex > catalytic subunit LCB1
Species: Sequoiadendron giganteum
Database: MapMan bin assignment (PLAZA 5.0)
Identifier: 5.4.1.1
Parent bin: Lipid metabolism > sphingolipid biosynthesis > serine C-palmitoyltransferase complex

Genes assigned to this bin (2):
- SEGI_13307
- SEGI_33366
